CMP-KDO biosynthesis II (from D-arabinose 5-phosphate)

Organism: Phaseolus vulgaris
Source: Plant Reactome R-PVU-1119532; GO: purine deoxyribonucleotide biosynthetic process (GO:0009153)

Inferred computationally, by protein orthology, from the curated rice pathway; names of forms and residue numbers follow that pathway's proteins.

Part of: Carbohydrate metabolism

Steps (the source gives no order):

(1) 2-dehydro-3-deoxyphosphooctonate aldolase
Reaction: D-arabinose 5-phosphate + H2O + PEP → 3-deoxy-D-manno-octulosonate 8-P + Pi
Location: cytosol
Enzyme or catalyst: LOC137825890, 3-deoxy-8-phosphooctulonate synthase activity (EC 2.5.1.55)
Where:
  D-arabinose 5-phosphate = aldehydo-D-arabinose 5-phosphate
  PEP = phosphonatoenolpyruvate
  3-deoxy-D-manno-octulosonate 8-P = 8-phospho-3-deoxy-D-manno-oct-2-ulosonic acid

(2) 3-deoxy-manno-octulosonate cytidylyltransferase
Reaction: 3-deoxy-D-manno-octulosonate + CTP → CMP-3-deoxy-D-manno-octulosonate + PPi
Location: cytosol
Enzyme or catalyst: CKS, 3-deoxy-manno-octulosonate cytidylyltransferase activity (EC 2.7.7.38)
Where:
  3-deoxy-D-manno-octulosonate = keto-3-deoxy-D-manno-octulosonic acid
  CMP-3-deoxy-D-manno-octulosonate = CMP-3-deoxy-alpha-D-manno-octulosonic acid

Members (2): CKS, LOC137825890